Pathway: O-Antigen nucleotide sugar biosynthesis - Yersinia enterocolitica FORC_002
KEGG pathway yef00541
Organism: Yersinia enterocolitica FORC_002 (Prokaryotes > Bacteria > Enterobacteria > Yersinia)
Genes are placed on KEGG's reference pathway by orthology. The organism may not use every step.
Class: Metabolism > Glycan biosynthesis and metabolism

Und-P-alpha-L-Ara4N biosynthesis, UDP-Glc => UDP-L-Ara4FN => Und-P-alpha-L-Ara4N (module M00761, complete in this genome)
Step 1: UDP-glucose => UDP-glucuronate. UDP-glucose + H2O + 2 NAD+ <=> UDP-glucuronate + 2 NADH + 2 H+ (R00286, EC 1.1.1.22). Catalysed by UDPglucose 6-dehydrogenase: FORC2_1933.
Step 2: UDP-glucuronate => UDP-L-Ara4O. UDP-glucuronate + NAD+ <=> UDP-L-Ara4O + CO2 + NADH + H+ (R07658, EC 1.1.1.305). Catalysed by UDP-4-amino-4-deoxy-L-arabinose formyltransferase / UDP-glucuronic acid dehydrogenase (UDP-4-keto-hexauronic acid decarboxylating): FORC2_2213.
Step 3: UDP-L-Ara4O => UDP-L-Ara4N. UDP-L-Ara4O + L-Glutamate <=> UDP-L-Ara4N + 2-Oxoglutarate (R07659, EC 2.6.1.87). Catalysed by UDP-4-amino-4-deoxy-L-arabinose-oxoglutarate aminotransferase: FORC2_2215.
Step 4: UDP-L-Ara4N => UDP-L-Ara4FN. 10-Formyltetrahydrofolate + UDP-L-Ara4N <=> Tetrahydrofolate + UDP-L-Ara4FN (R07660, EC 2.1.2.13). Catalysed by UDP-4-amino-4-deoxy-L-arabinose formyltransferase / UDP-glucuronic acid dehydrogenase (UDP-4-keto-hexauronic acid decarboxylating): FORC2_2213.
Step 5: UDP-L-Ara4FN => Undecaprenyl phosphate alpha-L-Ara4FN. UDP-L-Ara4FN + di-trans,poly-cis-Undecaprenyl phosphate <=> Undecaprenyl phosphate alpha-L-Ara4FN + UDP (R07661, EC 2.4.2.53). Catalysed by undecaprenyl-phosphate 4-deoxy-4-formamido-L-arabinose transferase: FORC2_2214.
Step 6: Undecaprenyl phosphate alpha-L-Ara4FN => Undecaprenyl phosphate alpha-L-Ara4N. Undecaprenyl phosphate alpha-L-Ara4FN + H2O <=> Undecaprenyl phosphate alpha-L-Ara4N + Formate (R07662, EC 3.5.1.-). Catalysed by undecaprenyl phosphate-alpha-L-ara4FN deformylase: FORC2_2212.

ADP-LDmanHep biosynthesis, sedoheptulose-7P => ADP-LDmanHep (module M00064, complete in this genome)
Step 1: Sedoheptulose 7-phosphate <=> D-glycero-beta-D-manno-Heptose 7-phosphate (R05645, EC 5.3.1.28). Catalysed by D-sedoheptulose 7-phosphate isomerase: FORC2_3179.
Step 2: D-glycero-beta-D-manno-Heptose 7-phosphate => D-glycero-beta-D-manno-Heptose 1,7-bisphosphate. ATP + D-glycero-beta-D-manno-Heptose 7-phosphate <=> ADP + D-glycero-beta-D-manno-Heptose 1,7-bisphosphate (R05646, EC 2.7.1.167). Catalysed by D-beta-D-heptose 7-phosphate kinase / D-beta-D-heptose 1-phosphate adenosyltransferase: FORC2_0581.
Step 3: D-glycero-beta-D-manno-Heptose 1,7-bisphosphate => D-glycero-beta-D-manno-Heptose 1-phosphate. D-glycero-beta-D-manno-Heptose 1,7-bisphosphate + H2O <=> D-glycero-beta-D-manno-Heptose 1-phosphate + Orthophosphate (R05647, EC 3.1.3.82). Catalysed by D-glycero-D-manno-heptose 1,7-bisphosphate phosphatase: FORC2_0898.
Step 4: D-glycero-beta-D-manno-Heptose 1-phosphate => ADP-D-glycero-beta-D-manno-heptose. ATP + D-glycero-beta-D-manno-Heptose 1-phosphate <=> Diphosphate + ADP-D-glycero-beta-D-manno-heptose (R05644, EC 2.7.7.70). Catalysed by D-beta-D-heptose 7-phosphate kinase / D-beta-D-heptose 1-phosphate adenosyltransferase: FORC2_0581.
Step 5: ADP-D-glycero-beta-D-manno-heptose <=> ADP-L-glycero-beta-D-manno-heptose (R05176, EC 5.1.3.20). Catalysed by ADP-L-glycero-D-manno-heptose 6-epimerase: FORC2_4026.

CMP-KDO biosynthesis, ribulose-5P => CMP-KDO (module M00063, complete in this genome)
Step 1: D-Ribulose 5-phosphate <=> D-Arabinose 5-phosphate. D-Arabinose 5-phosphate <=> D-Ribulose 5-phosphate (R01530, EC 5.3.1.13). Catalysed by arabinose-5-phosphate isomerase: FORC2_0454.
Step 2: D-Arabinose 5-phosphate => 3-Deoxy-D-manno-octulosonate 8-phosphate. 3-Deoxy-D-manno-octulosonate 8-phosphate + Orthophosphate <=> Phosphoenolpyruvate + D-Arabinose 5-phosphate + H2O (R03254, EC 2.5.1.55). Catalysed by 2-dehydro-3-deoxyphosphooctonate aldolase (KDO 8-P synthase): FORC2_1840.
Step 3: 3-Deoxy-D-manno-octulosonate 8-phosphate => 3-Deoxy-D-manno-octulosonate. 3-Deoxy-D-manno-octulosonate 8-phosphate + H2O <=> 3-Deoxy-D-manno-octulosonate + Orthophosphate (R03350, EC 3.1.3.45). Catalysed by 3-deoxy-D-manno-octulosonate 8-phosphate phosphatase (KDO 8-P phosphatase): FORC2_0453.
Step 4: 3-Deoxy-D-manno-octulosonate => CMP-3-deoxy-D-manno-octulosonate. CTP + 3-Deoxy-D-manno-octulosonate <=> Diphosphate + CMP-3-deoxy-D-manno-octulosonate (R03351, EC 2.7.7.38). Catalysed by 3-deoxy-manno-octulosonate cytidylyltransferase (CMP-KDO synthetase): FORC2_1578.

dTDP-L-Rha biosynthesis, Glc-1P => dTDP-L-Rha (module M00793, complete in this genome)
Step 1: D-Glucose 1-phosphate => dTDP-glucose. dTTP + D-Glucose 1-phosphate <=> Diphosphate + dTDP-glucose (R02328, EC 2.7.7.24). Catalysed by glucose-1-phosphate thymidylyltransferase: FORC2_3924.
Step 2: dTDP-glucose => dTDP-4-oxo-6-deoxy-D-glucose. dTDP-glucose <=> dTDP-4-oxo-6-deoxy-D-glucose + H2O (R06513, EC 4.2.1.46). Catalysed by dTDP-glucose 4,6-dehydratase: FORC2_3925.
Step 3: dTDP-4-oxo-6-deoxy-D-glucose <=> dTDP-4-dehydro-beta-L-rhamnose (R06514, EC 5.1.3.13). Catalysed by dTDP-4-dehydrorhamnose 3,5-epimerase: FORC2_0126.
Step 4: dTDP-4-dehydro-beta-L-rhamnose => dTDP-L-rhamnose. dTDP-L-rhamnose + NADP+ <=> dTDP-4-dehydro-beta-L-rhamnose + NADPH + H+ (R02777, EC 1.1.1.133). Catalysed by dTDP-4-dehydrorhamnose reductase: FORC2_0125.

dTDP-D-Fuc4NAc biosynthesis, Glc-1P => dTDP-D-Fuc4NAc (module M01025, complete in this genome)
Step 1: D-Glucose 1-phosphate => dTDP-glucose. Reaction R02328 (FORC2_3924), as in step 1 of module M00793.
Step 2: dTDP-glucose => dTDP-4-oxo-6-deoxy-D-glucose. Reaction R06513 (FORC2_3925), as in step 2 of module M00793.
Step 3: dTDP-4-oxo-6-deoxy-D-glucose => dTDP-4-amino-4,6-dideoxy-D-galactose. dTDP-4-amino-4,6-dideoxy-D-galactose + 2-Oxoglutarate <=> dTDP-4-oxo-6-deoxy-D-glucose + L-Glutamate (R04438, EC 2.6.1.59). Catalysed by dTDP-4-amino-4,6-dideoxygalactose transaminase: FORC2_3922.
Step 4: dTDP-4-amino-4,6-dideoxy-D-galactose => dTDP-4-acetamido-4,6-dideoxy-alpha-D-galactose. Acetyl-CoA + dTDP-4-amino-4,6-dideoxy-D-galactose <=> CoA + dTDP-4-acetamido-4,6-dideoxy-alpha-D-galactose (R10142, EC 2.3.1.210). Catalysed by dTDP-4-amino-4,6-dideoxy-D-galactose acyltransferase: FORC2_3923.

UDP-ManNAcA biosynthesis, UDP-GlcNAc => UDP-ManNAcA (module M01014, complete in this genome)
Step 1: UDP-N-acetyl-alpha-D-glucosamine <=> UDP-N-acetyl-D-mannosamine (R00420, EC 5.1.3.14). Catalysed by UDP-N-acetylglucosamine 2-epimerase (non-hydrolysing): FORC2_3927.
Step 2: UDP-N-acetyl-D-mannosamine => UDP-N-acetyl-D-mannosaminouronate. UDP-N-acetyl-D-mannosamine + 2 NAD+ + H2O <=> UDP-N-acetyl-D-mannosaminouronate + 2 NADH + 2 H+ (R03317, EC 1.1.1.336). Catalysed by UDP-N-acetyl-D-mannosaminuronic acid dehydrogenase: FORC2_3926.

GDP-DDmanHep biosynthesis, sedoheptulose-7P => GDP-DDmanHep (module M01028, partly present)
Step 1: Sedoheptulose 7-phosphate <=> D-glycero-alpha-D-manno-Heptose 7-phosphate (R09769, EC 5.3.1.28). Catalysed by D-sedoheptulose 7-phosphate isomerase: FORC2_3179.
Step 2: D-glycero-alpha-D-manno-Heptose 7-phosphate => D-glycero-alpha-D-manno-Heptose 1,7-bisphosphate. Reaction R09770. No gene is listed for this step.
Step 3: D-glycero-alpha-D-manno-Heptose 1,7-bisphosphate => D-glycero-alpha-D-manno-Heptose 1-phosphate. D-glycero-alpha-D-manno-Heptose 1,7-bisphosphate + H2O <=> D-glycero-alpha-D-manno-Heptose 1-phosphate + Orthophosphate (R09771, EC 3.1.3.83). Catalysed by D-glycero-D-manno-heptose 1,7-bisphosphate phosphatase: FORC2_0898.
Step 4: D-glycero-alpha-D-manno-Heptose 1-phosphate => GDP-D-glycero-alpha-D-manno-heptose. Reaction R09772. No gene is listed for this step.

Further reactions
  UDP-N-acetyl-alpha-D-glucosamine => UDP-2-acetamido-4-dehydro-2,6-dideoxyglucose. UDP-N-acetyl-alpha-D-glucosamine <=> UDP-2-acetamido-4-dehydro-2,6-dideoxyglucose + H2O (R10266, EC 4.2.1.135). Catalysed by UDP-N-acetylglucosamine 4,6-dehydratase: FORC2_3043.
  N-Acetyl-D-mannosamine => N-Acetyl-D-mannosamine 6-phosphate. ATP + N-Acetyl-D-mannosamine <=> ADP + N-Acetyl-D-mannosamine 6-phosphate (R02705, EC 2.7.1.60). Catalysed by N-acylmannosamine kinase: FORC2_1213.
  N-Acetylneuraminate => N-Acetyl-D-mannosamine. N-Acetylneuraminate <=> N-Acetyl-D-mannosamine + Pyruvate (R01811, EC 4.1.3.3). Catalysed by N-acetylneuraminate lyase: FORC2_1211.
  D-Glucose 1-phosphate <=> UDP-glucose. UTP + D-Glucose 1-phosphate <=> Diphosphate + UDP-glucose (R00289, EC 2.7.7.9). Catalysed by UTP--glucose-1-phosphate uridylyltransferase: FORC2_2757, FORC2_2758.
  N-Acetyl-alpha-D-glucosamine 1-phosphate => UDP-N-acetyl-alpha-D-glucosamine. UTP + N-Acetyl-alpha-D-glucosamine 1-phosphate <=> Diphosphate + UDP-N-acetyl-alpha-D-glucosamine (R00416, EC 2.7.7.23). Catalysed by bifunctional UDP-N-acetylglucosamine pyrophosphorylase / glucosamine-1-phosphate N-acetyltransferase: FORC2_4105.

Compounds on the reference map, across all species
UDP-glucose; UDP-N-acetyl-alpha-D-glucosamine; GDP-mannose; D-Glucose 1-phosphate; CMP-N-acetylneuraminate; UDP-glucuronate; D-Ribulose 5-phosphate; UDP-N-acetyl-D-galactosamine; N-Acetylneuraminate; D-Mannose 6-phosphate; GDP-L-fucose; CDP-glucose; D-Mannose 1-phosphate; N-Acetyl-D-mannosamine; dTDP-4-dehydro-beta-L-rhamnose; dTDP-glucose; Ferricytochrome b5; Ferrocytochrome b5; D-Arabinose 5-phosphate; UDP-N-acetyl-D-mannosamine; 3-Deoxy-D-manno-octulosonate; CDP-4-dehydro-6-deoxy-D-glucose; GDP-4-dehydro-6-deoxy-D-mannose; CDP-abequose; UDP-L-rhamnose; UDP-L-iduronate; GDP-6-deoxy-D-talose; GDP-6-deoxy-D-mannose; dTDP-6-deoxy-beta-L-talose; dTDP-L-rhamnose; N-Glycoloyl-neuraminate; CDP-3,6-dideoxy-D-glucose; CDP-3,6-dideoxy-D-mannose; CMP-N-glycoloylneuraminate; UDP-4-dehydro-6-deoxy-D-glucose; CMP-3-deoxy-D-manno-octulosonate; N-Acetyl-D-mannosamine 6-phosphate; dTDP-4-amino-4,6-dideoxy-D-glucose; CDP-4-dehydro-3,6-dideoxy-D-glucose; dTDP-4-amino-4,6-dideoxy-D-galactose; 3-Deoxy-D-manno-octulosonate 8-phosphate; N-Acetyl-alpha-D-glucosamine 1-phosphate; UDP-N-acetyl-2-amino-2-deoxy-D-glucuronate; UDP-2-acetamido-4-dehydro-2,6-dideoxyglucose; UDP-2-acetamido-4-amino-2,4,6-trideoxy-alpha-D-glucose; Sedoheptulose 7-phosphate; dTDP-4-acetamido-4,6-dideoxy-D-glucose; UDP-N-acetyl-D-mannosaminouronate; N-Acetylneuraminate 9-phosphate; ADP-D-glycero-beta-D-manno-heptose; ADP-L-glycero-beta-D-manno-heptose; dTDP-D-fucose; D-glycero-beta-D-manno-Heptose 7-phosphate; D-glycero-beta-D-manno-Heptose 1-phosphate; D-glycero-beta-D-manno-Heptose 1,7-bisphosphate; dTDP-4-oxo-6-deoxy-D-glucose; dTDP-3-oxo-6-deoxy-D-glucose; dTDP-3-amino-3,6-dideoxy-D-glucose; UDP-N-acetyl-D-galactosaminuronic acid; UDP-L-Ara4N; UDP-L-Ara4FN; UDP-L-Ara4O; Undecaprenyl phosphate alpha-L-Ara4FN; Undecaprenyl phosphate alpha-L-Ara4N; CDP-4-dehydro-3,6-dideoxy-D-glucose epimer; CDP-ascarylose; UDP-4-keto-rhamnose; UDP-2,3-diacetamido-2,3-dideoxy-alpha-D-glucuronate; UDP-2,3-diacetamido-2,3-dideoxy-alpha-D-mannuronate; UDP-2-acetamido-2,6-dideoxy-beta-L-arabino-hexos-4-ulose; D-glycero-alpha-D-manno-Heptose 7-phosphate; D-glycero-alpha-D-manno-Heptose 1,7-bisphosphate; D-glycero-alpha-D-manno-Heptose 1-phosphate; GDP-D-glycero-alpha-D-manno-heptose; dTDP-3-amino-3,6-dideoxy-alpha-D-galactopyranose; dTDP-3-dehydro-6-deoxy-alpha-D-galactopyranose; UDP-4-amino-4,6-dideoxy-N-acetyl-beta-L-altrosamine; UDP-2,4-bis(acetamido)-2,4,6-trideoxy-beta-L-altropyranose; 2,4-Bis(acetamido)-2,4,6-trideoxy-beta-L-altropyranose; Pseudaminic acid; CMP-pseudaminic acid; dTDP-3-acetamido-3,6-dideoxy-alpha-D-galactopyranose; UDP-N,N'-diacetylbacillosamine; UDP-2-acetamido-3-amino-2,3-dideoxy-alpha-D-glucuronate; UDP-2-acetamido-2-deoxy-alpha-D-ribo-hex-3-uluronate; dTDP-4-acetamido-4,6-dideoxy-alpha-D-galactose; N,N'-Diacetyllegionaminate; CMP-N,N'-diacetyllegionaminate; 2,4-Diacetamido-2,4,6-trideoxy-D-mannopyranose; GDP-4-dehydro-3,6-dideoxy-alpha-D-mannose; GDP-beta-L-colitose; GDP-4-amino-4,6-dideoxy-alpha-D-mannose; GDP-4-acetamido-4,6-dideoxy-alpha-D-mannose; dTDP-alpha-D-fucofuranose; UDP-2-acetamido-2,6-dideoxy-beta-L-talose; UDP-2-acetamido-2,6-dideoxy-beta-L-lyxo-4-hexulose; UDP-N-acetyl-beta-L-fucosamine; 3-Deoxy-D-glycero-D-galacto-non-2-ulopyranosonate; 3-Deoxy-D-glycero-D-galacto-non-2-ulopyranosonate 9-phosphate; CMP-3-deoxy-D-glycero-D-galacto-non-2-ulopyranosonate; UDP-2-acetamido-2-deoxy-alpha-D-galacturonamide; UDP-2,3-dideoxy-2-acetamido-3-acetamidino-alpha-D-mannuronic acid; UDP-2-acetamido-4-(D-alanylamino)-2,4,6-trideoxy-alpha-D-glucopyranose; UDP-2-acetamido-4-(D-alanylamino)-2,4,6-trideoxy-alpha-D-mannopyranose; 2-Acetamido-4-(D-alanylamino)-2,4,6-trideoxy-D-mannopyranose; 5-N-Acetyl-7-N-(D-alanyl)-legionaminic acid; CMP-5-N-acetyl-7-N-(D-alanyl)-legionaminic acid; UDP-2,4-diacetamido-2,4,6-trideoxy-beta-L-idose; UDP-2,4-diacetamido-2,4,6-trideoxy-beta-L-gulose; 2,4-Diacetamido-2,4,6-trideoxy-beta-L-gulose; 5,7-Diacetamido-3,5,7,9-tetradeoxy-L-glycero-D-galacto-non-2-ulosonic acid; CMP-5,7-diacetamido-3,5,7,9-tetradeoxy-L-glycero-D-galacto-non-2-ulosonic acid; dTDP-3-acetamido-3,6-dideoxy-alpha-D-glucose; UDP-2-acetamido-2,6-dideoxy-alpha-D-galactose; UDP-2-acetamido-2,6-dideoxy-alpha-D-glucose; UDP-2,6-dideoxy-2-acetamidino-beta-L-galactose; UDP-4-amino-4,6-dideoxy-N-acetyl-beta-L-idosamine; GDP-N-formyl-alpha-D-perosamine; UDP-2-acetamido-4-amino-2,4,6-trideoxy-D-galactose; UDP-2-acetamido-2-deoxy-L-altruronic acid; UDP-N-acetyl-alpha-D-xylosamine; UDP-yelosamine

Modules complete in this genome
  CMP-KDO biosynthesis, ribulose-5P => CMP-KDO (M00063)
  ADP-LDmanHep biosynthesis, sedoheptulose-7P => ADP-LDmanHep (M00064)
  Und-P-alpha-L-Ara4N biosynthesis, UDP-Glc => UDP-L-Ara4FN => Und-P-alpha-L-Ara4N (M00761)
  dTDP-L-Rha biosynthesis, Glc-1P => dTDP-L-Rha (M00793)
  UDP-ManNAcA biosynthesis, UDP-GlcNAc => UDP-ManNAcA (M01014)
  dTDP-D-Fuc4NAc biosynthesis, Glc-1P => dTDP-D-Fuc4NAc (M01025)

Related pathways
  Pentose phosphate pathway; Fructose and mannose metabolism; Amino sugar and nucleotide sugar metabolism; Lipopolysaccharide biosynthesis
